# Tyrosine metabolism - Flavobacterium bizetiae
KEGG pathway fbi00350
Organism: Flavobacterium bizetiae (Prokaryotes > Bacteria > Bacteroidota > Flavobacterium)
Projected from a reference pathway through KEGG orthologs, so not all of it need apply to this organism.
Class: Metabolism > Amino acid metabolism

Tyrosine degradation, tyrosine => homogentisate (module M00044, partly present)
(1) L-Tyrosine <=> 3-(4-Hydroxyphenyl)pyruvate. L-Tyrosine + 2-Oxoglutarate <=> 3-(4-Hydroxyphenyl)pyruvate + L-Glutamate (R00734, EC 2.6.1.1, 2.6.1.9). Catalysed by aspartate aminotransferase: L0669_09075, L0669_11625; histidinol-phosphate aminotransferase: hisC (L0669_16470).
(2) 3-(4-Hydroxyphenyl)pyruvate => Homogentisate. 3-(4-Hydroxyphenyl)pyruvate + Oxygen <=> Homogentisate + CO2 (R02521, EC 1.13.11.27). Catalysed by 4-hydroxyphenylpyruvate dioxygenase: hppD (L0669_03695).
(3) Homogentisate => 4-Maleylacetoacetate. Homogentisate + Oxygen <=> 4-Maleylacetoacetate (R02519, EC 1.13.11.5). Catalysed by homogentisate 1,2-dioxygenase: L0669_03685.
(4) 4-Maleylacetoacetate => 4-Fumarylacetoacetate. Reaction R03181. No gene is listed for this step.
(5) 4-Fumarylacetoacetate => Acetoacetate + Fumarate. Acetoacetate + Fumarate <=> 4-Fumarylacetoacetate + H2O (R01364, EC 3.7.1.2). Catalysed by fumarylacetoacetase: fahA (L0669_14295).

Further reactions
  3,4-Dihydroxyphenylethyleneglycol <=> 3,4-Dihydroxymandelaldehyde. 3,4-Dihydroxyphenylethyleneglycol + NAD+ <=> 3,4-Dihydroxymandelaldehyde + NADH + H+ (R04880, EC 1.1.1.1). Catalysed by acetaldehyde dehydrogenase / alcohol dehydrogenase: adhE (L0669_13225); alcohol dehydrogenase, propanol-preferring: adhP (L0669_16135).

Other genes on the map
  L0669_19665: FAD-dependent oxidoreductase [K29126; EC 1.4.3.11]
